Predicted complex ANKRD13D-MRGPRX4
Organism: Homo sapiens
Complex Portal accession: CPX-11018

Components:
- ANKRD13D (Ankyrin repeat domain-containing protein 13D, UniProt Q6ZTN6)
- MRGPRX4 (Mas-related G protein-coupled receptor member X4, UniProt Q96LA9)

hu.MAP: huMAP3_00056.1
Evidence: machine learning method evidence used in automatic assertion (ECO:0008004)